A KEGG organism pathway
Organism: Pseudomonas nanhaiensis (Prokaryotes > Bacteria > other Gammaproteobacteria > Halopseudomonas)
Projected from a reference pathway through KEGG orthologs, so not all of it need apply to this organism.

Reactions
L-Tyrosine <=> 3-(4-Hydroxyphenyl)pyruvate. L-Tyrosine + 2-Oxoglutarate <=> 3-(4-Hydroxyphenyl)pyruvate + L-Glutamate (R00734, EC 2.6.1.57, 2.6.1.9). Catalysed by histidinol-phosphate aminotransferase: KEM63_10940, KEM63_13595; aromatic-amino-acid transaminase: KEM63_07455.
Succinate semialdehyde => Succinate. Succinate semialdehyde + NAD+ + H2O <=> Succinate + NADH + H+ (R00713, EC 1.2.1.16). Catalysed by succinate-semialdehyde dehydrogenase / glutarate-semialdehyde dehydrogenase: gabD (KEM63_00740), KEM63_06620, KEM63_13305.
Succinate semialdehyde => Succinate. Succinate semialdehyde + NADP+ + H2O <=> Succinate + NADPH + H+ (R00714, EC 1.2.1.16, 1.2.1.79). Catalysed by succinate-semialdehyde dehydrogenase / glutarate-semialdehyde dehydrogenase: gabD, KEM63_06620, KEM63_13305.
3,4-Dihydroxyphenylethyleneglycol <=> 3,4-Dihydroxymandelaldehyde. 3,4-Dihydroxyphenylethyleneglycol + NAD+ <=> 3,4-Dihydroxymandelaldehyde + NADH + H+ (R04880, EC 1.1.1.1). Catalysed by S-(hydroxymethyl)glutathione dehydrogenase / alcohol dehydrogenase: KEM63_04780.

Compounds on the reference map, across all species
Pyruvate; Succinate; L-Tyrosine; Fumarate; Phenol; Acetoacetate; Succinate semialdehyde; 3,4-Dihydroxy-L-phenylalanine; Tyramine; Hydroquinone; Homogentisate; L-Noradrenaline; 2,5-Dihydroxybenzoate; 4-Hydroxyphenylacetate; L-Adrenaline; 4-Coumarate; Dopaquinone; 4-Maleylacetoacetate; 3,5-Diiodo-L-tyrosine; 4-Fumarylacetoacetate; 3,4-Dihydroxyphenylacetate; 3-(4-Hydroxyphenyl)pyruvate; Maleic acid; L-Dopachrome; Thyroxine; Rosmarinate; Maleylpyruvate; N-Methyltyramine; Triiodothyronine; 3-Fumarylpyruvate; 3-Iodo-L-tyrosine; 2-Oxohept-3-enedioate; 4-Chlorophenylacetate; Dopamine; 4-Hydroxyphenylacetaldehyde; (R)-3-(4-Hydroxyphenyl)lactate; 3,4-Dihydroxyphenylacetaldehyde; 3-(3,4-Dihydroxyphenyl)pyruvate; 5-Carboxy-2-oxohept-3-enedioate; 5,6-Dihydroxyindole-2-carboxylate; 5-Carboxymethyl-2-hydroxymuconate; 3-Amino-3-(4-hydroxyphenyl)propanoate; 2-Hydroxy-5-carboxymethylmuconate semialdehyde; 4-(L-Alanin-3-yl)-2-hydroxy-cis,cis-muconate 6-semialdehyde; 5-(L-Alanin-3-yl)-2-hydroxy-cis,cis-muconate 6-semialdehyde; 4-Hydroxyphenylacetyl-CoA; 2-Hydroxy-3-(4-hydroxyphenyl)propenoate; 3,4-Dihydroxyphenylethyleneglycol; 3,4-Dihydroxymandelaldehyde; 5,6-Dihydroxyindole; Indole-5,6-quinone; 3,4-Dihydroxymandelate; 3-Methoxy-4-hydroxyphenylacetaldehyde; Homovanillate; 3-Methoxy-4-hydroxyphenylglycolaldehyde; 3-Methoxy-4-hydroxymandelate; Gentisate aldehyde; 3-Methoxytyramine; L-Metanephrine; L-Normetanephrine; 3-Hydroxyphenylacetate; 3-Methoxy-4-hydroxyphenylethyleneglycol; 4-Hydroxyphenylacetylglutamic acid; p-Hydroxyphenylacetylglycine; 2-Hydroxyhepta-2,4-dienedioate; 2-Carboxy-2,3-dihydro-5,6-dihydroxyindole; 4-Hydroxyphenylethanol; Salidroside; Stizolobate; Stizolobinate; Hordenine; 2,4-Dihydroxyhept-2-enedioate; 3,4-Dihydroxyphenylpropanoate; Cysteinyldopa; Phaeomelanin; Eumelanin; 5,6-Indolequinone-2-carboxylic acid; (R)-3-(3,4-Dihydroxyphenyl)lactate

The pathway described above: Tyrosine metabolism - Pseudomonas nanhaiensis
KEGG pathway pnn00350
Class: Metabolism > Amino acid metabolism

Related pathways
Citrate cycle (TCA cycle); Phenylalanine metabolism; Phenylalanine, tyrosine and tryptophan biosynthesis; Pyruvate metabolism; Butanoate metabolism
